Carbohydrate-active enzymes of one genome, by CAZy family (locus or protein name [GenBank protein]).
Glycoside Hydrolases (GH) in 63 proteins; GlycosylTransferases (GT) in 45 proteins; Polysaccharide Lyases (PL) in 3 proteins; Carbohydrate Esterases (CE) in 5 proteins; Carbohydrate-Binding Modules (CBM) in 11 proteins

GH1
  IRT34_07865 [QYE31778.1]
  IRT34_06240 [QYE31483.1]
  IRT34_13705 [QYE28217.1]
  IRT34_18455 [QYE29087.1]
  IRT34_19690 [QYE29305.1]
  IRT34_21145 [QYE29568.1]
  IRT34_17215 (AscB) [QYE28859.1]
GH2
  IRT34_13140 [QYE28116.1]
GH3
  IRT34_10505 [QYE32270.1]
  IRT34_09510 (NagZ) [QYE32084.1]
  IRT34_17175 (BglX) [QYE28852.1]
GH4
  IRT34_25170 [QYE30307.1]
  IRT34_02380 [QYE30775.1]
  IRT34_24810 [QYE30247.1]
  IRT34_01745 [QYE30655.1]
  IRT34_10340 [QYE32237.1]
GH5
  IRT34_12830 [QYE28063.1]
GH8
  IRT34_24080 (BcsZ) [QYE30115.1]
  IRT34_24130 [QYE30125.1]
GH13
  IRT34_02390 (TreC) [QYE30777.1]
  IRT34_24360 [QYE30163.1]
  IRT34_16195 (AmyA) [QYE28676.1]
GH18
  IRT34_10170 [QYE32203.1]
GH20
  IRT34_02415 [QYE30782.1]
GH23
  IRT34_03525 (SltY) [QYE30979.1]
  IRT34_18760 (MltF) [QYE32860.1]
  IRT34_21495 (MltC) [QYE32897.1]
  IRT34_01460 [QYE30601.1]
  IRT34_15535 (EmtA) [QYE28555.1]
GH23+CBM50+CBM50
  IRT34_04685 (MltD) [QYE31190.1]
GH24
  IRT34_08085 [QYE32741.1]
GH31
  IRT34_07895 [QYE31784.1]
GH32
  IRT34_06255 [QYE31485.1]
  IRT34_20475 [QYE29449.1]
GH36
  IRT34_00295 [QYE30403.1]
  IRT34_22340 [QYE29785.1]
GH37
  IRT34_24020 [QYE30103.1]
  IRT34_15490 [QYE28546.1]
GH42
  IRT34_05695 [QYE31380.1]
  IRT34_02215 [QYE30742.1]
GH43
  IRT34_04120 [QYE31091.1]
GH43+CBM91
  IRT34_02680 [QYE30830.1]
  IRT34_02590 [QYE30815.1]
GH53
  IRT34_05690 [QYE31379.1]
GH77
  IRT34_23500 (MalQ) [QYE30005.1]
GH78
  IRT34_11920 [QYE32527.1]
GH88
  IRT34_21630 [QYE29655.1]
GH102
  IRT34_20255 (MltA) [QYE29413.1]
GH103
  IRT34_19610 (MltB) [QYE29289.1]
GH105
  IRT34_16030 [QYE28648.1]
GH127
  IRT34_24450 [QYE30180.1]
GH154
  IRT34_21640 [QYE29657.1]
GH186
  IRT34_09300 (MdoG) [QYE32044.1]
  IRT34_11565 [QYE32461.1]
GHnc
  IRT34_10695 [QYE32307.1]
  IRT34_24355 [QYE30162.1]
  IRT34_09460 (YceG) [QYE32075.1]
GT2
  IRT34_23880 (ArnC) [QYE30078.1]
  IRT34_04900 [QYE31227.1]
  IRT34_24090 (BcsA) [QYE30117.1]
  IRT34_23805 [QYE30063.1]
  IRT34_24565 [QYE30202.1]
  IRT34_24630 [QYE30215.1]
  IRT34_24640 [QYE30217.1]
  IRT34_09305 (MdoH) [QYE32045.1]
  IRT34_24150 (BcsA) [QYE30128.1]
  IRT34_16795 [QYE28780.1]
  IRT34_16715 [QYE28765.1]
  IRT34_16815 [QYE28784.1]
  IRT34_16725 [QYE28767.1]
GT4
  IRT34_24620 [QYE30213.1]
  IRT34_24625 [QYE30214.1]
  IRT34_16720 [QYE28766.1]
GT5
  IRT34_23540 (GlgA) [QYE30013.1]
GT9
  IRT34_24615 (RfaQ) [QYE30212.1]
  IRT34_10105 [QYE32759.1]
  IRT34_24585 (RfaF) [QYE30206.1]
  IRT34_24590 (RfaC) [QYE30207.1]
  IRT34_24605 [QYE30210.1]
GT19
  IRT34_04535 (LpxB) [QYE31168.1]
GT20
  IRT34_16045 (OtsA) [QYE28651.1]
GT26
  IRT34_00725 (RffM) [QYE30477.1]
GT28
  IRT34_04020 (MurG) [QYE31071.1]
GT30
  IRT34_24635 (WaaA) [QYE30216.1]
GT35
  IRT34_23535 (GlgP) [QYE30012.1]
  IRT34_23505 (MalP) [QYE30006.1]
GT51
  IRT34_22660 (MtgA) [QYE29846.1]
  IRT34_12530 (fragment) [QYE32641.1]
  IRT34_23405 (MrcA) [QYE29986.1]
  IRT34_04375 (MrcB) [QYE31138.1]
  IRT34_18580 (PbpC) [QYE29112.1]
GT56
  IRT34_00715 [QYE30475.1]
GT73
  IRT34_24595 [QYE30208.1]
GT83
  IRT34_23865 (ArnT) [QYE30075.1]
GT84+GH189+GH94
  IRT34_11485 [QYE32446.1]
GT111+GT8
  IRT34_16735 [QYE28769.1]
GT119
  IRT34_04015 (FtsW) [QYE31070.1]
  IRT34_07030 (MrdB) [QYE31629.1]
GT120
  IRT34_00720 (WzyE) [QYE30476.1]
GT121
  IRT34_24600 [QYE30209.1]
GT130
  IRT34_16800 (fragment) [QYE28781.1]
PL9
  IRT34_25360 [QYE30342.1]
PL22
  IRT34_20465 [QYE29447.1]
  IRT34_20500 [QYE29454.1]
CE4
  IRT34_08955 (PuuE) [QYE31983.1]
CE8
  IRT34_07585 [QYE31722.1]
CE9
  IRT34_07185 (NagA) [QYE31652.1]
  IRT34_22325 (NagA) [QYE29782.1]
CE11
  IRT34_04050 (LpxC) [QYE31077.1]
CBM34+GH13
  IRT34_05260 (MalZ) [QYE31295.1]
CBM41+CBM48+GH13
  IRT34_04360 (PulA) [QYE31135.1]
CBM48+GH13
  IRT34_23550 (GlgX) [QYE30015.1]
  IRT34_23555 (GlgB) [QYE30016.1]
CBM50
  IRT34_15940 (MepM) [QYE28630.1]
  IRT34_21075 [QYE29555.1]
  IRT34_19885 (NlpD) [QYE29343.1]

This is Klebsiella ornithinolytica HJM-ICO394.